beta-Lactam resistance - Fibrella aestuarina
KEGG pathway fae01501
Organism: Fibrella aestuarina (Prokaryotes > Bacteria > Bacteroidota > Fibrella)
Derived from the reference map by orthology, which does not show that the pathway is active here.
Class: Human Diseases > Drug resistance: antimicrobial

The beta-lactam antibiotics are the most widely used group of antibiotics, which exert their effect by interfering with the structural crosslinking of peptidoglycans in bacterial cell walls. Over the past decades, a rapid increase in the number of beta-lactam-resistant clinical isolates is observed. Bacterial resistance to beta-lactam antibiotics can be achieved by any of the following strategies: producing inactivating enzymes called beta-lactamases, altering the beta-lactam targets of penicillin-binding proteins (PBPs), reducing transport of beta-lactams into the periplasmic space via changes in porins, and using the mechanisms for exclusion of beta-lactams by way of efflux pumps. Resistance may result from intrinsic properties of organisms, through gene mutations, and through plasmid- and transposon-specified genes.

[Interactions and regulation (reference wiring, genes placed by orthology)]
* FAES_0864 [nagZ]/FAES_2253 [nagZ] indirectly inhibits FAES_0098 [blaI]/FAES_3031 [blaI].
* FAES_0098 [blaI]/FAES_3031 [blaI] represses expression of per1.
* per1 inhibits beta-Lactam antibiotics.
* beta-Lactam antibiotics inhibits FAES_2081 [mrcA]/FAES_3511 [mrcA], FAES_3064 [mrdA], FAES_5409 [ftsI] and the complex of FAES_0134 [acrB] group (FAES_0134 [acrB], FAES_0203 [acrB], FAES_0249 [acrB], FAES_1283 [acrB], FAES_2778 [acrB], FAES_3576 [acrB], FAES_4472 [acrB], FAES_5297 [acrB], FAES_pFAES01139 [acrB]) + FAES_0133 [acrA] group (FAES_0133 [acrA], FAES_0204 [acrA], FAES_0247 [acrA], FAES_1284 [acrA], FAES_2779 [acrA], FAES_3575 [acrA], FAES_4471 [acrA], FAES_5296 [acrA], FAES_pFAES01140 [acrA]) + tolC1 group (tolC1, tolC3, FAES_0132 [tolC], FAES_0202 [tolC], FAES_1052 [tolC], FAES_1286 [tolC], FAES_2176 [tolC], FAES_2205 [tolC], FAES_3426 [tolC], FAES_5165 [tolC], FAES_5295 [tolC], FAES_pFAES01138 [tolC], FAES_2777 [oprM], FAES_4473 [oprM]).
* beta-Lactam antibiotics activates FAES_0097 [blaR1]/FAES_3030 [blaR1].
* FAES_0097 [blaR1]/FAES_3030 [blaR1] inhibits FAES_0098 [blaI]/FAES_3031 [blaI].
* FAES_4700 [bla2] inhibits beta-Lactam antibiotics.

[Genes]
* FAES_0864: Beta-N-acetylhexosaminidase [K01207; EC 3.2.1.52]
* FAES_2253: glycoside hydrolase family 3 domain protein [K01207; EC 3.2.1.52]
* FAES_0097: hypothetical protein [K02172]
* FAES_3030: TonB family protein [K02172]
* FAES_0098: transcriptional repressor, CopY family [K02171]
* FAES_3031: transcriptional repressor, CopY family [K02171]
* per1 (FAES_5233): beta-lactamase [K17836; EC 3.5.2.6]
* FAES_0133: hypothetical protein [K03585]
* FAES_0204: efflux transporter, RND family, MFP subunit [K03585]
* FAES_0247: Multidrug resistance protein mdtE [K03585]
* FAES_1284: efflux transporter, RND family, MFP subunit [K03585]
* FAES_2779: efflux transporter, RND family, MFP subunit [K03585]
* FAES_3575: efflux transporter, RND family, MFP subunit [K03585]
* FAES_4471: efflux transporter, RND family, MFP subunit [K03585]
* FAES_5296: efflux transporter, RND family, MFP subunit [K03585]
* FAES_pFAES01140: Nodulation protein nolF [K03585]
* FAES_0134: Nodulation protein nolG [K18138]
* FAES_0203: acriflavin resistance protein [K18138]
* FAES_0249: acriflavin resistance protein [K18138]
* FAES_1283: acriflavin resistance protein [K18138]
* FAES_2778: transporter, hydrophobe/amphiphile efflux-1 (HAE1) family [K18138]
* FAES_3576: acriflavin resistance protein [K18138]
* FAES_4472: transporter, hydrophobe/amphiphile efflux-1 (HAE1) family [K18138]
* FAES_5297: transporter, hydrophobe/amphiphile efflux-1 (HAE1) family [K18138]
* FAES_pFAES01139: acriflavin resistance protein [K18138]
* FAES_2777: RND efflux system, outer membrane lipoprotein,NodT family [K18139]
* FAES_4473: RND efflux system, outer membrane lipoprotein,NodT family [K18139]
* FAES_0132: outer membrane efflux protein [K12340]
* FAES_0202: outer membrane efflux protein [K12340]
* FAES_1052: outer membrane efflux protein [K12340]
* FAES_1286: outer membrane efflux protein [K12340]
* tolC1 (FAES_2118): outer membrane efflux protein [K12340]
* FAES_2176: outer membrane efflux protein [K12340]
* FAES_2205: Outer membrane protein-like protein [K12340]
* FAES_3426: Outer membrane protein-like protein [K12340]
* tolC3 (FAES_4527): outer membrane efflux protein [K12340]
* FAES_5165: outer membrane efflux protein [K12340]
* FAES_5295: outer membrane efflux protein [K12340]
* FAES_pFAES01138: outer membrane efflux protein [K12340]
* FAES_2081: glycosyl transferase family 51 [K05366; EC 2.4.99.28, 3.4.16.4]
* FAES_3511: glycosyl transferase family 51 [K05366; EC 2.4.99.28, 3.4.16.4]
* FAES_3064: Peptidoglycan glycosyltransferase [K05515; EC 3.4.16.4]
* FAES_5409: Peptidoglycan glycosyltransferase [K03587; EC 3.4.16.4]
* FAES_4700: Beta-lactamase [K17837; EC 3.5.2.6]

[Modules complete in this genome]
* beta-Lactam resistance, Bla system (M00627)
